Organism: Aegilops tauschii
Source: MapMan bin assignment (PLAZA 5.0)

Genes assigned to this bin (1):
- AET3Gv20747600

MapMan bin: Photosynthesis > photophosphorylation > photosystem I > assembly and maintenance > assembly factor (Y3IP1)
Identifier: 1.1.4.3.6
Parent bin: Photosynthesis > photophosphorylation > photosystem I > assembly and maintenance
